Molybdopterin biosynthesis in Halothece sp. PCC 7418

Genome GCF_000317635.1 (Cyanobacteriota); 10 of 12 orthologous groups present.

- ModA, ABC-type molybdate transport system, periplasmic component (COG0725): PCC7418_RS08910 (WP_015225844.1, 277 aa), PCC7418_RS09815 (WP_015226019.1, 371 aa)
- ModB, ABC-type molybdate transport system, permease component (COG4149): PCC7418_RS08930 (WP_015225848.1, 608 aa)
- MoaA, GTP 3',8-cyclase MoaA (COG2896; EC 4.1.99.22): PCC7418_RS18155 (WP_015227646.1, 329 aa)
  GTP + AH2 + S-adenosyl-L-methionine = (8S)-3',8-cyclo-7,8-dihydroguanosine 5'-triphosphate + 5'-deoxyadenosine + L-methionine + A + H(+)
- MoaC, Molybdenum cofactor biosynthesis enzyme MoaC (COG0315; EC 4.6.1.17): PCC7418_RS18430 (WP_015227699.1, 168 aa)
  (8S)-3',8-cyclo-7,8-dihydroguanosine 5'-triphosphate = cyclic pyranopterin phosphate + diphosphate
- MoaE, Molybdopterin synthase catalytic subunit MoaE (COG0314; EC 2.8.1.12): PCC7418_RS04765 (WP_015225038.1, 147 aa)
  2 [molybdopterin-synthase sulfur-carrier protein]-C-terminal-Gly-aminoethanethioate + cyclic pyranopterin phosphate + H2O = molybdopterin + 2 [molybdopterin-synthase sulfur-carrier protein]-C-terminal Gly-Gly + 2 H(+)
- MoaD, Molybdopterin synthase sulfur carrier subunit MoaD (COG1977; EC 2.8.1.12): PCC7418_RS06705 (WP_015225424.1, 85 aa), PCC7418_RS16065 (WP_015227244.1, 91 aa)
  2 [molybdopterin-synthase sulfur-carrier protein]-C-terminal-Gly-aminoethanethioate + cyclic pyranopterin phosphate + H2O = molybdopterin + 2 [molybdopterin-synthase sulfur-carrier protein]-C-terminal Gly-Gly + 2 H(+)
- MobA, Molybdopterin-guanine dinucleotide biosynthesis protein A (COG0746; EC 2.7.7.77): PCC7418_RS09420 (WP_015225943.1, 200 aa)
  Mo-molybdopterin + GTP + H(+) = Mo-molybdopterin guanine dinucleotide + diphosphate
- ThiF, Molybdopterin biosynthesis adenylyltransferase (COG0476; EC 2.7.7.80): PCC7418_RS08885 (WP_015225839.1, 261 aa), PCC7418_RS13015 (WP_015226651.1, 386 aa)
  [molybdopterin-synthase sulfur-carrier protein]-C-terminal Gly-Gly + ATP + H(+) = [molybdopterin-synthase sulfur-carrier protein]-C-terminal Gly-Gly-AMP + diphosphate
- MoeA, Molybdopterin Mo-transferase (COG0303; EC 2.10.1.1): PCC7418_RS07760 (WP_041596526.1, 405 aa)
  adenylyl-molybdopterin + molybdate = Mo-molybdopterin + AMP + H(+)
- MoaB, Molybdopterin adenylyltransferase MoaB/MogA (COG0521; EC 2.7.7.75): PCC7418_RS05380 (WP_015225158.1, 166 aa)
  molybdopterin + ATP + H(+) = adenylyl-molybdopterin + diphosphate
Not found in this genome: ModC (COG4148), MobB (COG1763)
